Other glycan degradation - Muntiacus reevesi (Reeves' muntjac)
KEGG pathway mree00511
Organism: Muntiacus reevesi (Reeves' muntjac) (Eukaryotes > Animals > Mammals > Artiodactyla)
The steps and any description are KEGG's general ones. This genome's genes are matched to them by orthology.
Class: Metabolism > Glycan biosynthesis and metabolism

[Genes]
NEU1 (136151371): sialidase-1 [K01186; EC 3.2.1.18]
MAN2C1 (136146899): alpha-mannosidase [K01191; EC 3.2.1.24]
MANBA (136147836): beta-mannosidase [K01192; EC 3.2.1.25]
GBA1 (136144857): glucosylceramidase [K01201; EC 3.2.1.45]
FUCA2 (136164166): (RefSeq) plasma alpha-L-fucosidase [K01206; EC 3.2.1.51]
FUCA1 (136164702): (RefSeq) tissue alpha-L-fucosidase [K01206; EC 3.2.1.51]
ENGASE (136149149): mannosyl-glycoprotein endo-beta-N-acetylglucosaminidase [K01227; EC 3.2.1.96]
AGA (136176712): N4-(beta-N-acetylglucosaminyl)-L-asparaginase [K01444; EC 3.5.1.26]
GLB1 (136166547): (RefSeq) beta-galactosidase [K12309; EC 3.2.1.23]
MAN2B1 (136155694): lysosomal alpha-mannosidase [K12311; EC 3.2.1.24]
136152783: LOW QUALITY PROTEIN: epididymis-specific alpha-mannosidase-like [K12312; EC 3.2.1.24]
136152850: epididymis-specific alpha-mannosidase-like [K12312; EC 3.2.1.24]
NEU4 (136155504): sialidase-2/3/4 [K12357; EC 3.2.1.18]
NEU2 (136164901): sialidase-2/3/4 [K12357; EC 3.2.1.18]
NEU3 (136174111): sialidase-2/3/4 [K12357; EC 3.2.1.18]
136146352: beta-hexosaminidase subunit beta-like [K12373; EC 3.2.1.52]
HEXD (136150221): hexosaminidase [K14459; EC 3.2.1.52]
GBA2 (136148688): non-lysosomal glucosylceramidase [K17108; EC 3.2.1.45]
